miR-203 (seed UGAAAUG)
Pan troglodytes, TargetScanHuman 8.0

Members: ptr-miR-203 GUGAAAUGUUUAGGACCACUAG

Method: default predictions from seed matches in 3' UTRs; a lower score predicts stronger repression; sites lie in this species' sequence aligned to the human 3' UTR, and genes are matched by the human symbol

Cumulative weighted context++ score -0.4 or lower (15):
- SCGB2A1 (secretoglobin family 2A member 1)
- ZNF148 (zinc finger protein 148)
- SNAI2 (snail family transcriptional repressor 2)
- FGG (fibrinogen gamma chain)
- RP11-796G6.2
- C2orf80
- KCNJ6 (potassium inwardly rectifying channel subfamily J member 6)
- CSN2 (casein beta)
- KCNJ15 (potassium inwardly rectifying channel subfamily J member 15)
- GPKOW (G-patch domain and KOW motifs)
- RNASE4 (ribonuclease A family member 4)
- CAMTA1 (calmodulin binding transcription activator 1)
- TMEM69 (transmembrane protein 69)
- AL163636.6
- C11orf91

Score from -0.4 to -0.2 (66):
- ABCE1 (ATP binding cassette subfamily E member 1)
- AC091801.1
- ADK (adenosine kinase)
- ADPGK (ADP dependent glucokinase)
- ANXA4 (annexin A4)
- ATP5MC3 (ATP synthase membrane subunit c locus 3)
- B3GNT5 (UDP-GlcNAc:betaGal beta-1,3-N-acetylglucosaminyltransferase 5)
- BANF1 (barrier to autointegration nuclear assembly factor 1)
- C4orf33
- CCDC112 (coiled-coil domain containing 112)
- CCDC50 (coiled-coil domain containing 50)
- CCNG2 (cyclin G2)
- CLLU1 (chronic lymphocytic leukemia up-regulated 1)
- COPS7B (COP9 signalosome subunit 7B)
- CSRNP2 (cysteine and serine rich nuclear protein 2)
- CTD-2228K2.5
- CTSS (cathepsin S)
- DCX (doublecortin)
- DLX5 (distal-less homeobox 5)
- DPM1 (dolichyl-phosphate mannosyltransferase subunit 1, catalytic)
- DUSP5 (dual specificity phosphatase 5)
- GLYATL2 (glycine-N-acyltransferase like 2)
- GNG4 (G protein subunit gamma 4)
- GPATCH1 (G-patch domain containing 1)
- GRHL3 (grainyhead like transcription factor 3)
- GSKIP (GSK3B interacting protein)
- HERPUD2 (HERPUD family member 2)
- HNRNPL (heterogeneous nuclear ribonucleoprotein L)
- HNRNPUL2 (heterogeneous nuclear ribonucleoprotein U like 2)
- HOXB1 (homeobox B1)
- IDS (iduronate 2-sulfatase)
- IFNA10
- IFNA14 (interferon alpha 14)
- IL15 (interleukin 15)
- IL24 (interleukin 24)
- ISCA2 (iron-sulfur cluster assembly 2)
- ITGA1 (integrin subunit alpha 1)
- KIF2A (kinesin family member 2A)
- KRT26 (keratin 26)
- KRT35 (keratin 35)
- LIN7C (lin-7 homolog C, crumbs cell polarity complex component)
- MLNR (motilin receptor)
- MORF4L2 (mortality factor 4 like 2)
- NIPSNAP3B (nipsnap homolog 3B)
- NSG1 (neuronal vesicle trafficking associated 1)
- NUCLEOLIN (nucleolin multifunctional protein)
- PDE6H (phosphodiesterase 6H)
- PEX3 (peroxisomal biogenesis factor 3)
- PRKAB1 (protein kinase AMP-activated non-catalytic subunit beta 1)
- PRPS2 (phosphoribosyl pyrophosphate synthetase 2)
- PTP4A1 (protein tyrosine phosphatase 4A1)
- RAB10 (RAB10, member RAS oncogene family)
- RNF34 (ring finger protein 34)
- RP11-47I22.3
- SCFD1 (sec1 family domain containing 1)
- SH3BGR (SH3 domain binding glutamate rich protein)
- SRA1 (steroid receptor RNA activator 1)
- SUMO2 (small ubiquitin like modifier 2)
- TCIM (transcriptional and immune response regulator)
- TEDDM1 (transmembrane epididymal protein 1)
- TKTL1 (transketolase like 1)
- TMEM100 (transmembrane protein 100)
- TTC32 (tetratricopeptide repeat domain 32)
- TTC39A (tetratricopeptide repeat domain 39A)
- WRNIP1 (WRN helicase interacting protein 1)
- XKR4 (XK related 4)

Score weaker than -0.2, or not scored (1020):
AAK1 ABCB11 ABL1 ABLIM3 AC132192.1 ACADSB ACO1 ACO2 ACOT13 ACSL1 ACSL3 ACTR10 ACVR1 ACVR2A ACVR2B ADAM23 ADAMTS15 ADAMTS17 ADAMTS5 ADAMTS8 ADCY9 ADGRG2 ADGRL1 ADGRL2 AFAP1L2
AFF2 AFF4 AGAP1 AGPS AHR AHSA2P AIDA AJAP1 AK4 AKAP13 AKIRIN1 AKIRIN2 AKT2 AL021546.6 AL626787.1 ALG10B AMER2 AMFR AMOT AMOTL1 AMPD3 ANGEL2 ANGPTL1 ANKAR ANKFY1
ANKRD13B ANKRD13C ANKRD17 ANKRD44 ANKRD52 ANO8 ANP32A ANP32E ANTXR2 AP000708.1 AP1AR AP1S2 AP2B1 AP5M1 APBB2 APC APOOL APPL1 ARFGEF3 ARHGAP1 ARHGAP42 ARHGEF3 ARHGEF39 ARID1B ARID2
ARID3B ARMC3 ASB4 ASXL1 ATF2 ATF6 ATG14 ATM ATP11A ATP1B4 ATP2C1 AURKA AVL9 AZIN1 BABAM2 BACE1 BAZ1B BAZ2B BBX BCAT1 BCL11B BCL2L2 BCL7A BCLAF3 BEND4
BICRAL BIRC5 BLTP3A BMAL1 BMAL2 BMI1 BMP3 BMP5 BMPER BPTF BRAP BTAF1 BTBD7 C11orf30 C11orf68 C12orf4 C16orf45 C1orf122 C1orf172 C20orf24 C4orf32 C5orf49 C6orf211 C8orf44-SGK3 CA12
CAB39 CABP7 CACNA1E CACNG7 CACUL1 CAND1 CAPN14 CAPRIN1 CAPS CAPZA1 CASK CBL CBX5 CBX8 CCDC148 CCDC171 CCDC178 CCDC39 CCDC59 CCDC88A CCN1 CCNG1 CCNY CD109 CD180
CD302 CDH10 CDH2 CDH6 CDK1 CDK13 CDV3 CEP128 CEP57 CFAP91 CHD2 CHD9 CHORDC1 CHST7 CIBAR1 CITED2 CLOCK CLSTN2 CLSTN3 CLTC CLUH CLVS2 CMC1 CNNM3 CNTFR
CNTN4 COG1 COG5 COL12A1 COL17A1 COL4A4 COMMD3-BMI1 CORO1C CPEB4 CRACD CREB1 CREB3 CREBRF CREBZF CRISPLD1 CRNKL1 CSE1L CSNK1A1 CTBP2 CTBS CTCF CTDSPL2 CTTNBP2NL CUL1 CUL2
CXorf38 CXorf56 CYFIP1 CYP27C1 CYP8B1 DAB1 DAB2 DARS1 DAW1 DCC DCP2 DCUN1D3 DCUN1D4 DCUN1D5 DDHD1 DDX3X DDX3Y DDX6 DENND11 DENND6A DERL2 DGCR2 DGKB DGKE DGKH
DGKZ DIP2C DIXDC1 DLG5 DMRT2 DNAJC10 DNAJC21 DNAL1 DNM1L DNMT3A DNMT3B DOC2B DOCK10 DPY19L4 DR1 DST DUS4L DUSP12 DYM DYNLL2 DYRK1A DYRK2 E2F3 EBF1 EBF2
EBF3 ECHDC3 EDA EDNRA EGLN1 EGR3 EHF EID2 EIF4E EIF5A2 ELK4 ELL2 ELMOD1 ELOVL6 EML5 EN2 ENOSF1 ENTPD5 EPB41L4B EPC2 ERI2 ERMAP ESR1 ESRRG ESYT3
ETFBKMT ETS2 ETV1 ETV5 EVI2B EXT1 EYA4 FAM114A1 FAM117B FAM135B FAM13A FAM151B FAM168A FAM170B FAT1 FAT3 FBLN7 FBXL19 FBXL4 FBXO11 FBXO28 FBXO30 FBXO45 FGD4 FGF10
FGF16 FGF2 FGF5 FJX1 FKBP5 FKBP7 FLRT2 FMOD FN1 FOSL2 FOXJ3 FOXK1 FOXK2 FOXP1 FOXP2 FRA10AC1 FRK FSD1L FTSJ3 FUBP3 FYN G6PC2 GABRA1 GABRA5 GABRB2
GABRB3 GABRR1 GAD2 GALNT15 GALNT7 GAN GATA6 GATC GATM GBX2 GDAP1 GHSR GID8 GINS4 GLCCI1 GLI3 GLS GLTP GNE GNG2 GNS GOSR1 GPAT4 GPBP1 GPBP1L1
GPC4 GPCPD1 GPHN GPLD1 GPR155 GPR180 GPR75 GPR85 GRHPR GRSF1 GSTA4 GTF2H3 GUCY1A2 GXYLT1 GXYLT2 HACD2 HADHB HAND2 HBEGF HBP1 HCCS HCFC2 HDX HECTD1 HELLS
HEYL HIF1A HMGN2 HNRNPA2B1 HNRNPR HOMER1 HOOK3 HOXA13 HRK HS6ST3 HSPA5 HSPB8 HTR2A HTR2C HYCC2 ID4 IGF2BP1 IGF2R IGFBP5 IL23R IMPA1 IMPACT INA INHBA INSIG1
INSYN2B IPO7 IRAG1 IRS1 IRS2 ISL2 ITGA2 ITPK1 IVNS1ABP JAKMIP3 JMJD1C JOSD1 KAT6A KAT6B KAZN KCMF1 KCNB1 KCNC1 KCNH6 KCNJ13 KCNK10 KCNN3 KCNQ3 KCNQ5 KCNS2
KCTD16 KCTD9 KDM6A KHDRBS1 KIAA0226L KIAA0930 KIAA1009 KLHL14 KLHL15 KMO KPNB1 KRIT1 KRT1 KRT85 KYNU LAMC1 LARP1B LASP1 LATS2 LCOR LCP2 LDLRAD4 LIFR LIMD1 LIN28B
LIN7A LIX1L LMNB2 LMO4 LNX2 LOC100611461 LOC450461 LOX LPIN1 LPO LPP LRAT LRATD1 LRRC28 LRRC40 LSM6 LY75 LY75-CD302 MACO1 MAFB MAN1A2 MAP2K1 MAP3K1 MAP3K2 MAPK10
MAPK8 MAPK9 MAPRE1 MARCHF3 MARVELD2 MATR3 MBD5 MBD6 MBLAC2 MBNL1 MBNL2 MBNL3 MCOLN2 MCTP1 MECP2 MED13L MED14 MEF2C MEGF11 MEMO1 METTL2B MGAT3 MICAL2 MICOS10 MICU3
MIDN MINDY2 MLK4 MMAB MMP16 MMP24 MOB3B MON2 MORF4L1 MPDZ MRTFB MSANTD4 MSH6 MSI2 MSL1 MXI1 MYLK MYO5A MYOZ2 N4BP3 NAA25 NAA30 NAA50 NABP1 NALF1
NAP1L4 NARS1 NBEA NCALD NCKAP1L NCOR1 NDRG3 NDUFB9 NEDD4L NEGR1 NEMF NFIB NFIL3 NFYA NHLRC2 NIPAL2 NKAP NKD1 NKRF NLK NMNAT2 NOL7 NOVA1 NPAS4 NPHP1
NPRL2 NR1D2 NR5A2 NRBP2 NRG1 NRG2 NRXN3 NSUN7 NUAK1 NUDT21 NUFIP2 NUMBL NUP37 NXPH3 OCIAD2 OGFRL1 OLIG3 OR1L8 OR9Q1 OSBPL10 OSBPL1A OSBPL8 OVOL1 PACS2 PADI2
PAFAH1B2 PAIP2B PAK1 PALM2AKAP2 PANK2 PANK3 PAPD4 PAPPA2 PAPSS2 PAQR3 PAQR5 PARM1 PARP8 PBRM1 PCBP2 PCDH10 PCDH17 PCDH19 PCDH8 PCDH9 PCNP PCSK2 PDAP1 PDE4D PDE8B
PDGFD PDGFRA PDHA1 PDPN PELI2 PELO PEX5L PHACTR4 PHF19 PHLDA1 PHOX2B PIK3C2A PIK3CA PIN4 PIP4K2C PKHD1 PKIA PLAA PLAGL2 PLD1 PLD2 PLEKHG3 PLG PLPP3 PLSCR1
PLXDC2 PLXNA4 PLXNC1 PNMA1 PNPLA8 PON2 PPM1A PPM1D PPM1L PPP1CB PPP1R12A PPP2R2D PPTC7 PRELID2 PRELID3B PRELP PRICKLE2 PRKCA PRKCB PRKCI PRKG1 PROX1 PRPF19 PRSS22 PSD3
PSMA4 PSPC1 PTCH1 PTDSS1 PTGS1 PTPN1 PTPN3 PTPN4 PTPRG PTPRT PTRH2 PUM1 PXDN PXN QTMAN RAB15 RAB22A RAB23 RAB27B RAB32 RAB3B RAB3IP RAD51 RAD51L3-RFFL RAN
RAP1A RAP2A RAPGEF1 RAPGEF4 RARB RASAL2 RASGRF1 RAVER2 RBM20 RBM24 RBM25 RBM27 RBM39 RBM44 RBM47 RBMS1 RCN2 RELCH RERG RFFL RFX6 RFX7 RGS17 RGS7 RHOJ
RHOQ RIMKLA RIMKLB RIOK3 RIOX2 RLIM RMND5A RNF141 RNF144A RNF152 RNF19B RNF38 ROBO1 ROBO2 ROR1 RP11-192H23.4 RPGRIP1L RPL23A RPS24 RPS6KA5 RSBN1 RSPO1 RTKN2 RUNX1T1 RUNX2
RWDD1 RWDD4 RYBP S1PR1 SAMD15 SAMD5 SBF2 SCEL SCN1A SDHD SDK1 SEC62 SEL1L SELENOT SEMA3A SEMA5A SEMA6A SENP8 SEPTIN3 SERPINC1 SERTAD4 SESTD1 SETBP1 SETD1B SETD7
SETD9 SFI1 SFRP1 SFT2D2 SGIP1 SGK3 SGK494 SGMS2 SGTB SH3BGRL2 SH3BP5 SHH SHMT1 SIK1 SIK2 SIM1 SIX3 SLC12A2 SLC16A12 SLC16A2 SLC17A6 SLC22A23 SLC24A2 SLC25A23 SLC26A9
SLC30A6 SLC30A7 SLC35A3 SLC39A1 SLC39A9 SLC45A4 SLC4A4 SLC60A2 SLC7A14 SLC8A1 SLCO3A1 SLMAP SMAD1 SMAD3 SMAD9 SMG1 SMU1 SMURF1 SMURF2 SNAP91 SNIP1 SNN SNX24 SOBP SOCS3
SOCS5 SOCS6 SOCS7 SON SORBS1 SOSTDC1 SP1 SP2 SP3 SP4 SP9 SPARC SPATA5 SPATS2 SPEN SPRY3 SPTBN1 SPTSSA SPTY2D1 SREK1 SRI SRRM1 SRSF1 SS18L1 SSBP3
ST3GAL6 ST6GALNAC5 ST8SIA4 STK17B STN1 STON1 STRBP STRN STX16 STX7 STXBP5L SUDS3 SURF4 SUZ12 SV2B SYNC SYNCRIP TADA1 TADA2B TAF3 TAF4B TAF5 TAF9B TAOK1 TARDBP
TASL TASOR TBC1D15 TBC1D9B TBCEL TBCK TBK1 TCF12 TCF4 TCF7L2 TDRD6 TEFM TEKT1 TENM1 TENT4B TFAP2B TFDP2 TFF3 TGFB2 TGIF2-C20orf24 THAP12 THRB THSD7A TIAL1 TIMM9
TLCD5 TLK2 TLL2 TMED10 TMED7 TMED8 TMEM11 TMEM154 TMEM178B TMEM192 TMEM239 TMEM242 TMEM248 TMEM257 TMEM33 TMEM67 TMX4 TNC TNFAIP8 TNFSF15 TNIK TNN TNPO1 TNRC6B TNRC6C
TOGARAM2 TOP1 TOR1AIP2 TOX3 TP53RK TPD52 TPT1 TRAM2 TRAPPC6B TRAT1 TRIM71 TRMT1L TRPS1 TRPV3 TRPV4 TSC22D1 TSC22D2 TSC22D3 TSKU TTL TUB TUSC2 TWF1 TXLNG TYMS
TYRP1 U2SURP UBASH3B UBE2I UBE2K UBP1 UBR1 UBR5 UCHL5 UGCG UNC13A UNC80 UPF2 URI1 USP1 USP15 USP38 USP49 USP8 VAMP1 VAPA VAV3 VCAN VCF1 VCPIP1
VEGFA VEZF1 VGLL4 VIRMA VPS37A VSNL1 VTI1A VWA3B VWC2 WAC WBP2NL WDFY3 WDR37 WDR7 WNT2B WWC3 XKR6 XKR7 XPO4 XYLT1 YARS2 YME1L1 YPEL4 YTHDF3 YWHAQ
ZBTB14 ZBTB20 ZBTB46 ZBTB7B ZC3H12B ZC3H12D ZC4H2 ZCCHC14 ZDHHC17 ZDHHC20 ZDHHC9 ZEB1 ZFHX3 ZFHX4 ZFP36L2 ZFP37 ZFP91 ZMAT3 ZMIZ1 ZMYM2 ZMYM4 ZMYND11 ZNF106 ZNF207 ZNF236
ZNF275 ZNF281 ZNF292 ZNF383 ZNF396 ZNF451 ZNF462 ZNF503 ZNF532 ZNF592 ZNF608 ZNF652 ZNF654 ZNF697 ZNF704 ZNF804B ZNF831 ZNHIT6 ZNRF3 ZSWIM4
